Organism: Rattus norvegicus (translated from human by orthology)
Evidence: text mining, prediction, high-throughput screens or automatic expansion of pathway diagrams; not curated as such by hand

Text-mined or predicted regulation:
1. Pitx2 (Pituitary homeobox 2) induces transcription of [this gene product] [ExTRI; PMID 9736641]
2. Runx1 regulates transcription of [this gene product] [PAZAR, DoRothEA confidence D; PMID 20019798]
3. Tp53 (Cellular tumor antigen p53) induces transcription of [this gene product] [ExTRI; PMID 22074401]
4. Zfp263 regulates transcription of [this gene product] [PAZAR, DoRothEA confidence D; PMID 19887448]
5. Transcription factors without a cited paper, each regulates transcription of [this gene product]: A0A8I5ZMQ8, A6IHU9, A6KC47, E2f4, Esr1, Ets1, Fos, Hnf4a, Tfap2c [PAZAR, DoRothEA confidence D]; Foxa1, Gata2, Gata3, Spi1, Tal1 [PAZAR, ReMap, DoRothEA confidence B]; Gata1, Hmbox1, Ikzf1, Kmt2a, Meis1, Ncoa3 [ReMap, DoRothEA confidence D]

Target: A0A8I6AJ23
Identifier: A0A8I6AJ23